# Solute transport > carrier-mediated transport > MFS superfamily > organic phosphate/glycerol-3-phosphate permease (G3P)

Organism: Oryza sativa ssp. indica
Source: MapMan bin assignment (PLAZA 5.0)

Genes assigned to this bin (4):
- OsR498G0204435700.01
- OsR498G0409053200.01
- OsR498G0611719200.01
- OsR498G0815224500.01

Identifier: 24.2.2.8
Parent bin: Solute transport > carrier-mediated transport > MFS superfamily
